One subsystem of Vibrio_splendidus_S51_bc46__testmultiplegenomes_RAST_fbamodel_SEED_model (TheMEMOLab/SalmonMicrobialGenomeAtlas_SMGA), a genome-scale metabolic model of Vibrio splendidus: 35 reactions and 26 genes.
The model file names no subsystems; reactions are grouped by the subsystem or pathway that their identifiers have in BiGG, VMH, KEGG or MetaCyc, so a group may be only a fragment of its pathway.

1. (3R)-3-Hydroxybutanoyl-[acyl-carrier-protein] hydro-lyase, EC 2.3.1.85, 2.3.1.86, 4.2.1.58
   (R)-3-Hydroxyoctanoyl-[acyl-carrier protein] <-> H2O + (2E)-Octenoyl-[acp]  (cytosol_0)
   Genes: Vibrio_splendidus_S51_bc46__testmultiplegenomes.RAST.CDS.2414 or Vibrio_splendidus_S51_bc46__testmultiplegenomes.RAST.CDS.1689

2. Octanoyl acyl carrier protein malonyl CoA C acyltransferasedecarboxylating oxoacyl and enoyl reducing, EC 1.3.1.9, 2.3.1.86
   NADH + H+ + (2E)-Octenoyl-[acp] -> NAD + Octanoyl-ACP  (cytosol_0)
   Genes: Vibrio_splendidus_S51_bc46__testmultiplegenomes.RAST.CDS.3445 or Vibrio_splendidus_S51_bc46__testmultiplegenomes.RAST.CDS.1213 or Vibrio_splendidus_S51_bc46__testmultiplegenomes.RAST.CDS.1212

3. Octanoyl acyl carrier protein malonyl acyl carrier protein C acyltransferase decarboxylating, EC 2.3.1.179, 2.3.1.180, 2.3.1.41
   Octanoyl-ACP + Malonyl-acyl-carrierprotein- -> CO2 + 3-oxodecanoyl-acp + ACP  (cytosol_0)
   Genes: Vibrio_splendidus_S51_bc46__testmultiplegenomes.RAST.CDS.2275 or Vibrio_splendidus_S51_bc46__testmultiplegenomes.RAST.CDS.2159 or Vibrio_splendidus_S51_bc46__testmultiplegenomes.RAST.CDS.765 or Vibrio_splendidus_S51_bc46__testmultiplegenomes.RAST.CDS.778

4. (3R)-3-Hydroxydecanoyl-[acyl-carrier-protein]:NADP+ oxidoreductase, EC 1.1.1.100, 2.3.1.85, 2.3.1.86
   NADP + (R)-3-Hydroxydecanoyl-[acyl-carrier protein] <-> NADPH + H+ + 3-oxodecanoyl-acp  (cytosol_0)
   Genes: Vibrio_splendidus_S51_bc46__testmultiplegenomes.RAST.CDS.763 or (Vibrio_splendidus_S51_bc46__testmultiplegenomes.RAST.CDS.2161 or Vibrio_splendidus_S51_bc46__testmultiplegenomes.RAST.CDS.2162)

5. Acyl carrier protein acetyltransferase
   CoA + H+ + hexadecanoyl-acp <-> Palmitoyl-CoA + ACP  (cytosol_0)
   Genes: Vibrio_splendidus_S51_bc46__testmultiplegenomes.RAST.CDS.2163

6. Malonyl CoA acyl carrier protein S malonyltransferase, EC 2.3.1.39, 2.3.1.85, 2.3.1.86
   H+ + Malonyl-CoA + ACP <-> CoA + Malonyl-acyl-carrierprotein-  (cytosol_0)
   Genes: (Vibrio_splendidus_S51_bc46__testmultiplegenomes.RAST.CDS.776 or Vibrio_splendidus_S51_bc46__testmultiplegenomes.RAST.CDS.2160 or Vibrio_splendidus_S51_bc46__testmultiplegenomes.RAST.CDS.775) or Vibrio_splendidus_S51_bc46__testmultiplegenomes.RAST.CDS.2163

7. butyryl acyl carrier protein malonyl acyl carrier protein C acyltransferase decarboxylating, EC 2.3.1.179, 2.3.1.180, 2.3.1.41
   Butyryl-ACP + Malonyl-acyl-carrierprotein- -> CO2 + 3-Oxohexanoyl-[acp] + ACP  (cytosol_0)
   Genes: Vibrio_splendidus_S51_bc46__testmultiplegenomes.RAST.CDS.2275 or Vibrio_splendidus_S51_bc46__testmultiplegenomes.RAST.CDS.762 or Vibrio_splendidus_S51_bc46__testmultiplegenomes.RAST.CDS.2159 or Vibrio_splendidus_S51_bc46__testmultiplegenomes.RAST.CDS.765 or Vibrio_splendidus_S51_bc46__testmultiplegenomes.RAST.CDS.778

8. (3R)-3-Hydroxyhexanoyl-[acyl-carrier-protein]:NADP+ oxidoreductase, EC 1.1.1.100, 2.3.1.85, 2.3.1.86
   NADP + D-3-Hydroxyhexanoyl-[acp] <-> NADPH + 3-Oxohexanoyl-[acp]  (cytosol_0)
   Genes: Vibrio_splendidus_S51_bc46__testmultiplegenomes.RAST.CDS.763 or (Vibrio_splendidus_S51_bc46__testmultiplegenomes.RAST.CDS.2162 or Vibrio_splendidus_S51_bc46__testmultiplegenomes.RAST.CDS.2161)

9. acetyl-CoA:[acyl-carrier-protein] S-acetyltransferase, EC 2.3.1.179, 2.3.1.180, 2.3.1.38
   Acetyl-CoA + ACP <-> CoA + Acetyl-ACP  (cytosol_0)
   Genes: Vibrio_splendidus_S51_bc46__testmultiplegenomes.RAST.CDS.776 or Vibrio_splendidus_S51_bc46__testmultiplegenomes.RAST.CDS.775 or Vibrio_splendidus_S51_bc46__testmultiplegenomes.RAST.CDS.2160

10. Acyl acyl carrier protein malonyl acyl carrier protein C acyltransferase decarboxylating, EC 2.3.1.179, 2.3.1.180, 2.3.1.41
   Malonyl-acyl-carrierprotein- + Acetyl-ACP -> CO2 + Acetoacetyl-ACP + ACP  (cytosol_0)
   Genes: Vibrio_splendidus_S51_bc46__testmultiplegenomes.RAST.CDS.2275 or Vibrio_splendidus_S51_bc46__testmultiplegenomes.RAST.CDS.762 or Vibrio_splendidus_S51_bc46__testmultiplegenomes.RAST.CDS.2159 or Vibrio_splendidus_S51_bc46__testmultiplegenomes.RAST.CDS.765 or Vibrio_splendidus_S51_bc46__testmultiplegenomes.RAST.CDS.778

11. (3R)-3-Hydroxybutanoyl-[acyl-carrier protein]:NADP+ oxidoreductase, EC 1.1.1.100, 2.3.1.85, 2.3.1.86
   NADP + (R)-3-Hydroxybutanoyl-[acyl-carrier protein] <-> NADPH + Acetoacetyl-ACP  (cytosol_0)
   Genes: Vibrio_splendidus_S51_bc46__testmultiplegenomes.RAST.CDS.763 or (Vibrio_splendidus_S51_bc46__testmultiplegenomes.RAST.CDS.2162 or Vibrio_splendidus_S51_bc46__testmultiplegenomes.RAST.CDS.2161)

12. hexanoyl acyl carrier protein malonyl acyl carrier protein C acyltransferase decarboxylating, EC 2.3.1.179, 2.3.1.180, 2.3.1.41
   H+ + Hexanoyl-ACP + Malonyl-acyl-carrierprotein- -> CO2 + 3-oxooctanoyl-acp + ACP  (cytosol_0)
   Genes: Vibrio_splendidus_S51_bc46__testmultiplegenomes.RAST.CDS.2275 or Vibrio_splendidus_S51_bc46__testmultiplegenomes.RAST.CDS.762 or Vibrio_splendidus_S51_bc46__testmultiplegenomes.RAST.CDS.2159 or Vibrio_splendidus_S51_bc46__testmultiplegenomes.RAST.CDS.765 or Vibrio_splendidus_S51_bc46__testmultiplegenomes.RAST.CDS.778

13. (3R)-3-Hydroxyoctanoyl-[acyl-carrier-protein]:NADP+ oxidoreductase, EC 1.1.1.100, 2.3.1.85, 2.3.1.86
   NADP + (R)-3-Hydroxyoctanoyl-[acyl-carrier protein] <-> NADPH + H+ + 3-oxooctanoyl-acp  (cytosol_0)
   Genes: Vibrio_splendidus_S51_bc46__testmultiplegenomes.RAST.CDS.763 or (Vibrio_splendidus_S51_bc46__testmultiplegenomes.RAST.CDS.2161 or Vibrio_splendidus_S51_bc46__testmultiplegenomes.RAST.CDS.2162)

14. FabH, EC 2.3.1.180
   Acetyl-CoA + Malonyl-acyl-carrierprotein- -> CoA + CO2 + Acetoacetyl-ACP  (cytosol_0)
   Genes: Vibrio_splendidus_S51_bc46__testmultiplegenomes.RAST.CDS.2164 or Vibrio_splendidus_S51_bc46__testmultiplegenomes.RAST.CDS.3382

15. Decanoyl acyl carrier protein malonyl acyl carrier protein C acyltransferase decarboxylating, EC 2.3.1.179, 2.3.1.180, 2.3.1.41
   Decanoyl-ACP + Malonyl-acyl-carrierprotein- -> CO2 + 3-oxododecanoyl-acp + ACP  (cytosol_0)
   Genes: Vibrio_splendidus_S51_bc46__testmultiplegenomes.RAST.CDS.2275 or Vibrio_splendidus_S51_bc46__testmultiplegenomes.RAST.CDS.2159 or Vibrio_splendidus_S51_bc46__testmultiplegenomes.RAST.CDS.765 or Vibrio_splendidus_S51_bc46__testmultiplegenomes.RAST.CDS.778

16. (3R)-3-Hydroxydodecanoyl-[acyl-carrier-protein]:NADP+ oxidoreductase, EC 1.1.1.100, 2.3.1.85, 2.3.1.86
   NADP + D-3-Hydroxydodecanoyl-[acp] <-> NADPH + 3-oxododecanoyl-acp  (cytosol_0)
   Genes: Vibrio_splendidus_S51_bc46__testmultiplegenomes.RAST.CDS.2161 or Vibrio_splendidus_S51_bc46__testmultiplegenomes.RAST.CDS.2162

17. dodecanoyl acyl carrier protein malonyl acyl carrier protein C acyltransferase decarboxylating, EC 2.3.1.179, 2.3.1.180, 2.3.1.41
   Dodecanoyl-ACP + Malonyl-acyl-carrierprotein- -> CO2 + 3-oxotetradecanoyl-acp + ACP  (cytosol_0)
   Genes: Vibrio_splendidus_S51_bc46__testmultiplegenomes.RAST.CDS.2275 or Vibrio_splendidus_S51_bc46__testmultiplegenomes.RAST.CDS.2159 or Vibrio_splendidus_S51_bc46__testmultiplegenomes.RAST.CDS.765 or Vibrio_splendidus_S51_bc46__testmultiplegenomes.RAST.CDS.778

18. 3R 3 Hydroxytetradecanoyl acyl carrier protein NADP plus oxidoreductase, EC 1.1.1.100, 2.3.1.85, 2.3.1.86
   NADP + HMA <-> NADPH + 3-oxotetradecanoyl-acp  (cytosol_0)
   Genes: Vibrio_splendidus_S51_bc46__testmultiplegenomes.RAST.CDS.2161 or Vibrio_splendidus_S51_bc46__testmultiplegenomes.RAST.CDS.2162

19. Tetradecanoyl acyl carrier protein malonyl acyl carrier protein C acyltransferase decarboxylating, EC 2.3.1.179, 2.3.1.180, 2.3.1.41
   Myristoyl-ACP + Malonyl-acyl-carrierprotein- -> CO2 + 3-oxohexadecanoyl-acp + ACP  (cytosol_0)
   Genes: Vibrio_splendidus_S51_bc46__testmultiplegenomes.RAST.CDS.2275 or Vibrio_splendidus_S51_bc46__testmultiplegenomes.RAST.CDS.762 or Vibrio_splendidus_S51_bc46__testmultiplegenomes.RAST.CDS.2159 or Vibrio_splendidus_S51_bc46__testmultiplegenomes.RAST.CDS.765 or Vibrio_splendidus_S51_bc46__testmultiplegenomes.RAST.CDS.778

20. (3R)-3-Hydroxypalmitoyl-[acyl-carrier-protein]:NADP+ oxidoreductase, EC 1.1.1.100, 2.3.1.85, 2.3.1.86
   NADP + R-3-hydroxypalmitoyl-acyl-carrierprotein- <-> NADPH + 3-oxohexadecanoyl-acp  (cytosol_0)
   Genes: Vibrio_splendidus_S51_bc46__testmultiplegenomes.RAST.CDS.763 or (Vibrio_splendidus_S51_bc46__testmultiplegenomes.RAST.CDS.2162 or Vibrio_splendidus_S51_bc46__testmultiplegenomes.RAST.CDS.2161)

21. (3R)-3-Hydroxybutanoyl-[acyl-carrier-protein] hydro-lyase, EC 4.2.1.58
   (R)-3-Hydroxybutanoyl-[acyl-carrier protein] <-> H2O + But-2-enoyl-[acyl-carrier protein]  (cytosol_0)
   Genes: Vibrio_splendidus_S51_bc46__testmultiplegenomes.RAST.CDS.2414 or Vibrio_splendidus_S51_bc46__testmultiplegenomes.RAST.CDS.1689

22. Butyryl acyl carrier protein malonyl CoA C acyltransferasedecarboxylating oxoacyl and enoyl reducing, EC 1.3.1.9, 2.3.1.86
   NADH + 2 H+ + But-2-enoyl-[acyl-carrier protein] -> NAD + Butyryl-ACP  (cytosol_0)
   Genes: Vibrio_splendidus_S51_bc46__testmultiplegenomes.RAST.CDS.3445 or Vibrio_splendidus_S51_bc46__testmultiplegenomes.RAST.CDS.1213 or Vibrio_splendidus_S51_bc46__testmultiplegenomes.RAST.CDS.1212

23. (3R)-3-Hydroxypalmitoyl-[acyl-carrier-protein] hydro-lyase, EC 2.3.1.85, 2.3.1.86, 4.2.1.59
   HMA <-> H2O + (2E)-Tetradecenoyl-[acp]  (cytosol_0)
   Genes: Vibrio_splendidus_S51_bc46__testmultiplegenomes.RAST.CDS.1689

24. Tetradecanoyl acyl carrier protein malonyl CoA C acyltransferasedecarboxylating oxoacyl and enoyl reducing, EC 1.3.1.9, 2.3.1.86
   NADH + 2 H+ + (2E)-Tetradecenoyl-[acp] -> NAD + Myristoyl-ACP  (cytosol_0)
   Genes: Vibrio_splendidus_S51_bc46__testmultiplegenomes.RAST.CDS.3445 or Vibrio_splendidus_S51_bc46__testmultiplegenomes.RAST.CDS.1213 or Vibrio_splendidus_S51_bc46__testmultiplegenomes.RAST.CDS.1212

25. (3R)-3-Hydroxybutanoyl-[acyl-carrier-protein] hydro-lyase, EC 2.3.1.85, 2.3.1.86, 4.2.1.58
   D-3-Hydroxyhexanoyl-[acp] <-> H2O + (2E)-Hexenoyl-[acp]  (cytosol_0)
   Genes: Vibrio_splendidus_S51_bc46__testmultiplegenomes.RAST.CDS.2414 or Vibrio_splendidus_S51_bc46__testmultiplegenomes.RAST.CDS.1689

26. Hexanoyl acyl carrier protein malonyl CoA C acyltransferasedecarboxylating oxoacyl and enoyl reducing, EC 1.3.1.9, 2.3.1.86
   NADH + H+ + (2E)-Hexenoyl-[acp] -> NAD + Hexanoyl-ACP  (cytosol_0)
   Genes: Vibrio_splendidus_S51_bc46__testmultiplegenomes.RAST.CDS.1212 or Vibrio_splendidus_S51_bc46__testmultiplegenomes.RAST.CDS.1213 or Vibrio_splendidus_S51_bc46__testmultiplegenomes.RAST.CDS.3445

27. Palmitate:CoA ligase (AMP-forming), EC 6.2.1.3
   ATP + CoA + Palmitate -> PPi + AMP + H+ + Palmitoyl-CoA  (cytosol_0)
   Genes: Vibrio_splendidus_S51_bc46__testmultiplegenomes.RAST.CDS.2550 or Vibrio_splendidus_S51_bc46__testmultiplegenomes.RAST.CDS.396 or Vibrio_splendidus_S51_bc46__testmultiplegenomes.RAST.CDS.3379 or Vibrio_splendidus_S51_bc46__testmultiplegenomes.RAST.CDS.2293

28. (3R)-3-Hydroxybutanoyl-[acyl-carrier-protein] hydro-lyase, EC 2.3.1.85, 2.3.1.86, 4.2.1.58
   D-3-Hydroxydodecanoyl-[acp] <-> H2O + (2E)-Dodecenoyl-[acp]  (cytosol_0)
   Genes: Vibrio_splendidus_S51_bc46__testmultiplegenomes.RAST.CDS.2414 or Vibrio_splendidus_S51_bc46__testmultiplegenomes.RAST.CDS.1689

29. Dodecanoyl acyl carrier protein malonyl CoA C acyltransferasedecarboxylating oxoacyl and enoyl reducing, EC 1.3.1.9, 2.3.1.86
   NADH + 2 H+ + (2E)-Dodecenoyl-[acp] -> NAD + Dodecanoyl-ACP  (cytosol_0)
   Genes: Vibrio_splendidus_S51_bc46__testmultiplegenomes.RAST.CDS.3445 or Vibrio_splendidus_S51_bc46__testmultiplegenomes.RAST.CDS.1212 or Vibrio_splendidus_S51_bc46__testmultiplegenomes.RAST.CDS.1213

30. Acetyl-CoA:carbon-dioxide ligase (ADP-forming), EC 6.4.1.2
   ATP + Acetyl-CoA + H2CO3 -> ADP + Phosphate + H+ + Malonyl-CoA  (cytosol_0)
   Genes: Vibrio_splendidus_S51_bc46__testmultiplegenomes.RAST.CDS.2409 or (Vibrio_splendidus_S51_bc46__testmultiplegenomes.RAST.CDS.2269 or Vibrio_splendidus_S51_bc46__testmultiplegenomes.RAST.CDS.1312)

31. (3R)-3-Hydroxypalmitoyl-[acyl-carrier-protein] hydro-lyase, EC 2.3.1.85, 2.3.1.86, 4.2.1.61
   R-3-hydroxypalmitoyl-acyl-carrierprotein- <-> H2O + (2E)-Hexadecenoyl-[acp]  (cytosol_0)
   Genes: Vibrio_splendidus_S51_bc46__testmultiplegenomes.RAST.CDS.2414 or Vibrio_splendidus_S51_bc46__testmultiplegenomes.RAST.CDS.1689

32. Hexadecanoyl acyl carrier protein malonyl CoA C acyltransferasedecarboxylating oxoacyl and enoyl reducing, EC 1.3.1.9, 2.3.1.86
   NADH + H+ + (2E)-Hexadecenoyl-[acp] -> NAD + hexadecanoyl-acp  (cytosol_0)
   Genes: Vibrio_splendidus_S51_bc46__testmultiplegenomes.RAST.CDS.1213 or Vibrio_splendidus_S51_bc46__testmultiplegenomes.RAST.CDS.1212 or Vibrio_splendidus_S51_bc46__testmultiplegenomes.RAST.CDS.3445

33. (3R)-3-Hydroxybutanoyl-[acyl-carrier-protein] hydro-lyase, EC 2.3.1.85, 2.3.1.86, 4.2.1.58
   (R)-3-Hydroxydecanoyl-[acyl-carrier protein] <-> H2O + H+ + (2E)-Decenoyl-[acp]  (cytosol_0)
   Genes: Vibrio_splendidus_S51_bc46__testmultiplegenomes.RAST.CDS.1689

34. Decanoyl acyl carrier protein malonyl CoA C acyltransferasedecarboxylating oxoacyl and enoyl reducing, EC 1.3.1.9, 2.3.1.86
   NADH + 2 H+ + (2E)-Decenoyl-[acp] -> NAD + Decanoyl-ACP  (cytosol_0)
   Genes: Vibrio_splendidus_S51_bc46__testmultiplegenomes.RAST.CDS.3445 or Vibrio_splendidus_S51_bc46__testmultiplegenomes.RAST.CDS.1212 or Vibrio_splendidus_S51_bc46__testmultiplegenomes.RAST.CDS.1213

35. decenoyl-[acyl-carrier-protein] delta2-trans-delta3-cis-isomerase, EC 5.3.3.14
   (2E)-Decenoyl-[acp] <-> cis-3-Decenoyl-[acyl-carrier protein]  (cytosol_0)
   Genes: Vibrio_splendidus_S51_bc46__testmultiplegenomes.RAST.CDS.1689 or Vibrio_splendidus_S51_bc46__testmultiplegenomes.RAST.CDS.1689

Subsystem: Fatty acid biosynthesis